RNA processing > RNA 3'-end processing > mRNA polyadenylation > Cleavage Stimulatory Factor (CstF) complex > component CstF77/Rna14
Sequoiadendron giganteum, MapMan bin assignment (PLAZA 5.0)

Identifier: 16.3.1.3.1
Parent bin: RNA processing > RNA 3'-end processing > mRNA polyadenylation > Cleavage Stimulatory Factor (CstF) complex

Genes assigned to this bin (1):
- SEGI_25586
